Steroid hormone biosynthesis - Acanthisitta chloris (rifleman)
KEGG pathway achl00140
Organism: Acanthisitta chloris (rifleman) (Eukaryotes > Animals > Birds > Passeriformes)
Genes are placed on KEGG's reference pathway by orthology. The organism may not use every step.
Class: Metabolism > Lipid metabolism

Steroid hormones derived from cholesterol are a class of biologically active compounds in vertebrates. The cholesterol side-chain cleavage enzyme CYP11A1 catalyzes conversion of cholesterol, a C27 compound, to the first C21 steroid, pregnenolone, which is converted by a bifunctional enzyme complex to the gestagen hormone, progesterone. Pregnenolone and progesterone are the starting materials for the three groups of steroids: C21 steroids of glucocorticoids and mineralocorticoids, C19 steroids of androgens, and C18 steroids of estrogens. (i) Progesterone is converted by hydroxylations at carbons 21 and 11 to corticosterone, which is further modified by hydroxylation and oxydoreduction at carbon 18 to yield aldosterone, a mineralcorticoid. Cortisol, the main glucocorticoid, is formed from 17alpha-hydroxyprogesterone with 11-deoxycortisol as an intermediate. (ii) Male hormone testosterone is formed from pregnenolone by two pathways, delta5 pathway via dehydroepiandrosterone and delta4 pathway via androstenedione. The enzyme CYP17A1 is responsible for the 17,20 lyase and 17alpha-hydroxylase activities in respective pathways. (iii) Female hormones estrone and estradiol are formed from testosterone and 4-androstene-3,17-dione by oxidative removal of the C19 methyl group and subsequent aromatization of ring A. In addition to these three groups, recent studies show that there is another group, termed neurosteroids, synthesized in the brain rather than the peripheral endocrine gland.

## Steroid hormone biosynthesis, cholesterol => pregnenolone => progesterone (module M00107, complete in this genome)
Step 1: Cholesterol => 20alpha-Hydroxycholesterol. Cholesterol + Oxygen + 2 H+ + 2 Reduced adrenal ferredoxin <=> 20alpha-Hydroxycholesterol + H2O + 2 Oxidized adrenal ferredoxin (R01454, EC 1.14.15.6). Catalysed by cholesterol monooxygenase (side-chain-cleaving): 103810611.
Step 2: 20alpha-Hydroxycholesterol => 20alpha,22beta-Dihydroxycholesterol. 20alpha-Hydroxycholesterol + Oxygen + 2 Reduced adrenal ferredoxin + 2 H+ <=> 20alpha,22beta-Dihydroxycholesterol + H2O + 2 Oxidized adrenal ferredoxin (R04854, EC 1.14.15.6). Catalysed by cholesterol monooxygenase (side-chain-cleaving): 103810611.
Step 3: From the substrate of step 1: Cholesterol => 22(R)-Hydroxycholesterol. Cholesterol + Oxygen + 2 Reduced adrenal ferredoxin + 2 H+ <=> 22(R)-Hydroxycholesterol + H2O + 2 Oxidized adrenal ferredoxin (R02723, EC 1.14.15.6). Catalysed by cholesterol monooxygenase (side-chain-cleaving): 103810611.
Step 4: 22(R)-Hydroxycholesterol => 20alpha,22beta-Dihydroxycholesterol. 22(R)-Hydroxycholesterol + Oxygen + 2 Reduced adrenal ferredoxin + 2 H+ <=> 20alpha,22beta-Dihydroxycholesterol + H2O + 2 Oxidized adrenal ferredoxin (R04855, EC 1.14.15.6). Catalysed by cholesterol monooxygenase (side-chain-cleaving): 103810611.
Step 5: 20alpha,22beta-Dihydroxycholesterol => Pregnenolone. 20alpha,22beta-Dihydroxycholesterol + Oxygen + 2 Reduced adrenal ferredoxin + 2 H+ <=> 4-Methylpentanal + Pregnenolone + 2 H2O + 2 Oxidized adrenal ferredoxin (R03933, EC 1.14.15.6). Catalysed by cholesterol monooxygenase (side-chain-cleaving): 103810611.
Step 6: Pregnenolone <=> Progesterone. Pregnenolone + NAD+ <=> Progesterone + NADH + H+ (R02216, EC 1.1.1.145, 5.3.3.1). Catalysed by 3beta-hydroxy-Delta5-steroid dehydrogenase / steroid Delta-isomerase: 103801073.

## C19-Steroid hormone biosynthesis, pregnenolone => testosterone => dihydrotestosterone (module M00976, complete in this genome)
Step 1: Pregnenolone => 17alpha-Hydroxypregnenolone. Pregnenolone + [Reduced NADPH---hemoprotein reductase] + Oxygen <=> 17alpha-Hydroxypregnenolone + [Oxidized NADPH---hemoprotein reductase] + H2O (R03783, EC 1.14.14.19). Catalysed by steroid 17alpha-monooxygenase / 17alpha-hydroxyprogesterone deacetylase: 103809385.
Step 2: 17alpha-Hydroxypregnenolone => Dehydroepiandrosterone. 17alpha-Hydroxypregnenolone + [Reduced NADPH---hemoprotein reductase] + Oxygen <=> Dehydroepiandrosterone + Acetate + [Oxidized NADPH---hemoprotein reductase] + H2O (R08517, EC 1.14.14.32). Catalysed by steroid 17alpha-monooxygenase / 17alpha-hydroxyprogesterone deacetylase: 103809385.
Step 3: Dehydroepiandrosterone => Androstenedione. Dehydroepiandrosterone + NAD+ <=> Androstenedione + NADH + H+ (R01837, EC 1.1.1.145, 5.3.3.1). Catalysed by 3beta-hydroxy-Delta5-steroid dehydrogenase / steroid Delta-isomerase: 103801073.
Step 4: Androstenedione <=> Testosterone. Testosterone + NAD+ <=> Androstenedione + NADH + H+ (R01836, EC 1.1.1.239). Catalysed by 17beta-estradiol 17-dehydrogenase / 3alpha(17beta)-hydroxysteroid dehydrogenase (NAD+): HSD17B2 (103804388). Alternatively: Testosterone + NADP+ <=> Androstenedione + NADPH + H+ (R01838, EC 1.1.1.64). Catalysed by testosterone 17beta-dehydrogenase (NADP+): HSD17B3 (103801000).
Step 5: Testosterone => Dihydrotestosterone. Dihydrotestosterone + NADP+ <=> Testosterone + NADPH + H+ (R02497, EC 1.3.1.22). Catalysed by 3-oxo-5-alpha-steroid 4-dehydrogenase 1: SRD5A1 (103809973); 3-oxo-5-alpha-steroid 4-dehydrogenase 2: SRD5A2 (103811537); 3-oxo-5-alpha-steroid 4-dehydrogenase 3 / polyprenol reductase: SRD5A3 (103798413).

## C19-Steroid hormone biosynthesis (androgen backdoor pathway), pregnenolone => androsterone => dihydrotestosterone (module M00977, partly present)
Step 1: Pregnenolone => 17alpha-Hydroxypregnenolone. Reaction R03783 (103809385), as in step 1 of module M00976.
Step 2: 17alpha-Hydroxypregnenolone <=> 17alpha-Hydroxyprogesterone. 17alpha-Hydroxypregnenolone + NAD+ <=> 17alpha-Hydroxyprogesterone + NADH + H+ (R03327, EC 1.1.1.145, 5.3.3.1). Catalysed by 3beta-hydroxy-Delta5-steroid dehydrogenase / steroid Delta-isomerase: 103801073.
Step 3: 17alpha-Hydroxyprogesterone => 5alpha-Pregnan-17alpha-ol-3,20-dione. 5alpha-Pregnan-17alpha-ol-3,20-dione + NADP+ <=> 17alpha-Hydroxyprogesterone + NADPH + H+ (R13215, EC 1.3.1.22). Catalysed by 3-oxo-5-alpha-steroid 4-dehydrogenase 1: SRD5A1.
Step 4: 5alpha-Pregnan-17alpha-ol-3,20-dione => 5alpha-Pregnane-3alpha,17alpha-diol-20-one. Reaction R13216 or R13217. No gene is listed for this step.
Step 5: 5alpha-Pregnane-3alpha,17alpha-diol-20-one => Androsterone. 5alpha-Pregnane-3alpha,17alpha-diol-20-one + [Reduced NADPH---hemoprotein reductase] + Oxygen <=> Androsterone + Acetate + [Oxidized NADPH---hemoprotein reductase] + H2O (R13218, EC 1.14.14.32). Catalysed by steroid 17alpha-monooxygenase / 17alpha-hydroxyprogesterone deacetylase: 103809385.
Step 6: Androsterone => Androstan-3alpha,17beta-diol. Androsterone + NADPH + H+ <=> Androstan-3alpha,17beta-diol + NADP+ (R13219, EC 1.1.1.64). Catalysed by testosterone 17beta-dehydrogenase (NADP+): HSD17B3.
Step 7: Androstan-3alpha,17beta-diol => Dihydrotestosterone. Reaction R04330 or R08963. No gene is listed for this step.

## C21-Steroid hormone biosynthesis, progesterone => cortisol/cortisone (module M00109, partly present)
Step 1: Progesterone => 17alpha-Hydroxyprogesterone. Progesterone + [Reduced NADPH---hemoprotein reductase] + Oxygen <=> 17alpha-Hydroxyprogesterone + [Oxidized NADPH---hemoprotein reductase] + H2O (R02211, EC 1.14.14.19). Catalysed by steroid 17alpha-monooxygenase / 17alpha-hydroxyprogesterone deacetylase: 103809385.
Step 2: 17alpha-Hydroxyprogesterone => 11-Deoxycortisol. Reaction R03326. No gene is listed for this step.
Step 3: 11-Deoxycortisol => Cortisol. Reaction R02843. No gene is listed for this step.
Step 4: Cortisol => Cortisone. Cortisol + NAD+ <=> Cortisone + NADH + H+ (R02834, EC 1.1.1.-). Catalysed by corticosteroid 11-beta-dehydrogenase isozyme 2: HSD11B2 (103798935). Alternatively: Cortisol + NADP+ <=> Cortisone + NADPH + H+ (R02836, EC 1.1.1.146). Catalysed by corticosteroid 11-beta-dehydrogenase isozyme 1: 103799130, HSD11B1L (103810501), 103810855.

## Further reactions
- 21-Hydroxypregnenolone => 11-Deoxycorticosterone. 21-Hydroxypregnenolone + NAD+ <=> 11-Deoxycorticosterone + NADH + H+ (R04163, EC 1.1.1.145, 5.3.3.1). Catalysed by 3beta-hydroxy-Delta5-steroid dehydrogenase / steroid Delta-isomerase: 103801073.
- 11-Deoxycorticosterone => 5alpha-Dihydrodeoxycorticosterone. 11-Deoxycorticosterone + NADPH + H+ <=> 5alpha-Dihydrodeoxycorticosterone + NADP+ (R08954, EC 1.3.1.22). Catalysed by 3-oxo-5-alpha-steroid 4-dehydrogenase 1: SRD5A1; 3-oxo-5-alpha-steroid 4-dehydrogenase 2: SRD5A2; 3-oxo-5-alpha-steroid 4-dehydrogenase 3 / polyprenol reductase: SRD5A3.
- Pregnenolone => 3beta-Hydroxypregn-5-en-20-one sulfate. Pregnenolone + Sulfate <=> 3beta-Hydroxypregn-5-en-20-one sulfate + H2O (R08942, EC 3.1.6.2). Catalysed by steryl-sulfatase: 103801881.
- Pregnenolone => 7alpha-Hydroxypregnenolone. Pregnenolone + NADPH + H+ + Oxygen <=> 7alpha-Hydroxypregnenolone + NADP+ + H2O (R08943, EC 1.14.14.29). Catalysed by 25/26-hydroxycholesterol 7alpha-hydroxylase: 103804272.
- 17alpha,21-Dihydroxypregnenolone => 11-Deoxycortisol. 11-Deoxycortisol + H+ + NADH <=> 17alpha,21-Dihydroxypregnenolone + NAD+ (R04849, EC 1.1.1.145, 5.3.3.1). Catalysed by 3beta-hydroxy-Delta5-steroid dehydrogenase / steroid Delta-isomerase: 103801073.
- 11beta,17alpha,21-Trihydroxypregnenolone => Cortisol. Cortisol + H+ + NADH <=> 11beta,17alpha,21-Trihydroxypregnenolone + NAD+ (R02840, EC 1.1.1.145, 5.3.3.1). Catalysed by 3beta-hydroxy-Delta5-steroid dehydrogenase / steroid Delta-isomerase: 103801073.
- Cortisol => Dihydrocortisol. Dihydrocortisol + NADP+ <=> Cortisol + NADPH + H+ (R02841, EC 1.3.1.3). Catalysed by 3-oxo-5-beta-steroid 4-dehydrogenase: AKR1D1 (103799941).
- 11beta-Hydroxyandrost-4-ene-3,17-dione => Adrenosterone. 11beta-Hydroxyandrost-4-ene-3,17-dione + NADP+ <=> Adrenosterone + NADPH + H+ (R04758, EC 1.1.1.146). Catalysed by corticosteroid 11-beta-dehydrogenase isozyme 1: 103799130, HSD11B1L, 103810855.
- 11beta-Hydroxyandrost-4-ene-3,17-dione => 11beta,17beta-Dihydroxy-4-androsten-3-one. 11beta,17beta-Dihydroxy-4-androsten-3-one + NAD+ <=> 11beta-Hydroxyandrost-4-ene-3,17-dione + NADH + H+ (R08945, EC 1.1.1.62). Catalysed by 17beta-estradiol 17-dehydrogenase / 3alpha(17beta)-hydroxysteroid dehydrogenase (NAD+): HSD17B2; 17beta-estradiol 17-dehydrogenase / 3beta-hydroxysteroid 3-dehydrogenase: HSD17B7 (103807871).
- 11beta-Hydroxyandrost-4-ene-3,17-dione => 11beta,17beta-Dihydroxy-4-androsten-3-one. 11beta,17beta-Dihydroxy-4-androsten-3-one + NADP+ <=> 11beta-Hydroxyandrost-4-ene-3,17-dione + NADPH + H+ (R08980, EC 1.1.1.62). Catalysed by 17beta-estradiol 17-dehydrogenase / 3alpha(17beta)-hydroxysteroid dehydrogenase (NAD+): HSD17B2; 17beta-estradiol 17-dehydrogenase / 3beta-hydroxysteroid 3-dehydrogenase: HSD17B7.
- 21-Deoxycortisol => 11beta-Hydroxyandrost-4-ene-3,17-dione. 21-Deoxycortisol + [Reduced NADPH---hemoprotein reductase] + Oxygen <=> 11beta-Hydroxyandrost-4-ene-3,17-dione + Acetate + [Oxidized NADPH---hemoprotein reductase] + H2O (R13460, EC 1.14.14.32). Catalysed by steroid 17alpha-monooxygenase / 17alpha-hydroxyprogesterone deacetylase: 103809385.
- 17alpha-Hydroxyprogesterone => Androstenedione. 17alpha-Hydroxyprogesterone + [Reduced NADPH---hemoprotein reductase] + Oxygen <=> Androstenedione + Acetate + [Oxidized NADPH---hemoprotein reductase] + H2O (R08518, EC 1.14.14.32). Catalysed by steroid 17alpha-monooxygenase / 17alpha-hydroxyprogesterone deacetylase: 103809385.
- Androstenedione => 5beta-Androstane-3,17-dione. 5beta-Androstane-3,17-dione + NADP+ <=> H+ + NADPH + Androstenedione (R01835, EC 1.3.1.3). Catalysed by 3-oxo-5-beta-steroid 4-dehydrogenase: AKR1D1.
- Androstenedione => 5alpha-Androstane-3,17-dione. 5alpha-Androstane-3,17-dione + NADP+ <=> Androstenedione + NADPH + H+ (R10242, EC 1.3.1.22). Catalysed by 3-oxo-5-alpha-steroid 4-dehydrogenase 1: SRD5A1; 3-oxo-5-alpha-steroid 4-dehydrogenase 2: SRD5A2; 3-oxo-5-alpha-steroid 4-dehydrogenase 3 / polyprenol reductase: SRD5A3.
- Cholesterol => Cholesterol sulfate. Cholesterol + Sulfate <=> Cholesterol sulfate + H2O (R08941, EC 3.1.6.2). Catalysed by steryl-sulfatase: 103801881.
- 20alpha-Hydroxycholesterol => 17alpha,20alpha-Dihydroxycholesterol. 20alpha-Hydroxycholesterol + [Reduced NADPH---hemoprotein reductase] + Oxygen <=> 17alpha,20alpha-Dihydroxycholesterol + [Oxidized NADPH---hemoprotein reductase] + H2O (R04853, EC 1.14.14.19). Catalysed by steroid 17alpha-monooxygenase / 17alpha-hydroxyprogesterone deacetylase: 103809385.
- 17alpha,20alpha-Dihydroxycholesterol => 4-Methylpentanal + 17alpha-Hydroxypregnenolone. 17alpha,20alpha-Dihydroxycholesterol + 2 Oxygen + 4 H+ + 4 Reduced adrenal ferredoxin <=> 17alpha-Hydroxypregnenolone + 4-Methylpentanal + 3 H2O + 4 Oxidized adrenal ferredoxin (R04676, EC 1.14.15.6). Catalysed by cholesterol monooxygenase (side-chain-cleaving): 103810611.
- Progesterone => 5alpha-Pregnane-3,20-dione. 5alpha-Pregnane-3,20-dione + NADP+ <=> Progesterone + NADPH + H+ (R02208, EC 1.3.1.22). Catalysed by 3-oxo-5-alpha-steroid 4-dehydrogenase 1: SRD5A1; 3-oxo-5-alpha-steroid 4-dehydrogenase 2: SRD5A2; 3-oxo-5-alpha-steroid 4-dehydrogenase 3 / polyprenol reductase: SRD5A3.
- Allopregnanolone => 5alpha-Pregnane-3alpha,17alpha-diol-20-one. Allopregnanolone + [Reduced NADPH---hemoprotein reductase] + Oxygen <=> 5alpha-Pregnane-3alpha,17alpha-diol-20-one + [Oxidized NADPH---hemoprotein reductase] + H2O (R13213, EC 1.14.14.19). Catalysed by steroid 17alpha-monooxygenase / 17alpha-hydroxyprogesterone deacetylase: 103809385.
- 5alpha-Pregnane-3,20-dione => 5alpha-Pregnan-17alpha-ol-3,20-dione. 5alpha-Pregnane-3,20-dione + [Reduced NADPH---hemoprotein reductase] + Oxygen <=> 5alpha-Pregnan-17alpha-ol-3,20-dione + [Oxidized NADPH---hemoprotein reductase] + H2O (R13212, EC 1.14.14.19). Catalysed by steroid 17alpha-monooxygenase / 17alpha-hydroxyprogesterone deacetylase: 103809385.
- Progesterone <=> 5beta-Pregnane-3,20-dione. 5beta-Pregnane-3,20-dione + Acceptor <=> Progesterone + Reduced acceptor (R02215, EC 1.3.99.6). Catalysed by 3-oxo-5-beta-steroid 4-dehydrogenase: AKR1D1.
- Corticosterone => 11-Dehydrocorticosterone. Corticosterone + NAD+ <=> 11-Dehydrocorticosterone + NADH + H+ (R03847, EC 1.1.1.-). Catalysed by corticosteroid 11-beta-dehydrogenase isozyme 2: HSD11B2.
- Corticosterone => 11-Dehydrocorticosterone. Corticosterone + NADP+ <=> 11-Dehydrocorticosterone + NADPH + H+ (R03848, EC 1.1.1.146). Catalysed by corticosteroid 11-beta-dehydrogenase isozyme 1: 103799130, HSD11B1L, 103810855.
- 11beta-Hydroxyprogesterone => 21-Deoxycortisol. 21-Deoxycortisol + [Oxidized NADPH---hemoprotein reductase] + H2O <=> 11beta-Hydroxyprogesterone + [Reduced NADPH---hemoprotein reductase] + Oxygen (R04852, EC 1.14.14.19). Catalysed by steroid 17alpha-monooxygenase / 17alpha-hydroxyprogesterone deacetylase: 103809385.
- Progesterone => 5beta-Pregnane-3,20-dione. Progesterone + NADPH + H+ <=> 5beta-Pregnane-3,20-dione + NADP+ (R02219, EC 1.3.1.3). Catalysed by 3-oxo-5-beta-steroid 4-dehydrogenase: AKR1D1.
- Dehydroepiandrosterone sulfate => Dehydroepiandrosterone. Dehydroepiandrosterone sulfate + H2O <=> Dehydroepiandrosterone + Sulfate (R03404, EC 3.1.6.2). Catalysed by steryl-sulfatase: 103801881.
- Androstenediol => Testosterone. Testosterone + H+ + NADH <=> Androstenediol + NAD+ (R02499, EC 1.1.1.145, 5.3.3.1). Catalysed by 3beta-hydroxy-Delta5-steroid dehydrogenase / steroid Delta-isomerase: 103801073.
- Testosterone => 5beta-Dihydrotestosterone. 5beta-Dihydrotestosterone + NADP+ <=> Testosterone + NADPH + H+ (R02498, EC 1.3.1.3). Catalysed by 3-oxo-5-beta-steroid 4-dehydrogenase: AKR1D1.
- Estradiol-17beta <=> Estrone. Estradiol-17beta + NAD+ <=> Estrone + NADH + H+ (R02352, EC 1.1.1.62). Catalysed by 17beta-estradiol 17-dehydrogenase / 3alpha(17beta)-hydroxysteroid dehydrogenase (NAD+): HSD17B2; 17beta-estradiol 17-dehydrogenase / 3beta-hydroxysteroid 3-dehydrogenase: HSD17B7.
- Estradiol-17beta <=> Estrone. Estradiol-17beta + NADP+ <=> Estrone + NADPH + H+ (R02353, EC 1.1.1.62). Catalysed by 17beta-estradiol 17-dehydrogenase / 3alpha(17beta)-hydroxysteroid dehydrogenase (NAD+): HSD17B2; 17beta-estradiol 17-dehydrogenase / 3beta-hydroxysteroid 3-dehydrogenase: HSD17B7.
- Estriol <=> 16alpha-Hydroxyestrone. Estriol + NAD+ <=> 16alpha-Hydroxyestrone + NADH + H+ (R04681, EC 1.1.1.62). Catalysed by 17beta-estradiol 17-dehydrogenase / 3alpha(17beta)-hydroxysteroid dehydrogenase (NAD+): HSD17B2; 17beta-estradiol 17-dehydrogenase / 3beta-hydroxysteroid 3-dehydrogenase: HSD17B7.
- Estriol <=> 16alpha-Hydroxyestrone. Estriol + NADP+ <=> 16alpha-Hydroxyestrone + NADPH + H+ (R04682, EC 1.1.1.62). Catalysed by 17beta-estradiol 17-dehydrogenase / 3alpha(17beta)-hydroxysteroid dehydrogenase (NAD+): HSD17B2; 17beta-estradiol 17-dehydrogenase / 3beta-hydroxysteroid 3-dehydrogenase: HSD17B7.
- Dehydroepiandrosterone <=> 16alpha-Hydroxydehydroepiandrosterone. Dehydroepiandrosterone + H+ + Oxygen + NADPH <=> 16alpha-Hydroxydehydroepiandrosterone + NADP+ + H2O (R03408, EC 1.14.14.1). Catalysed by cytochrome P450 family 2 subfamily C: 103805798.
- 16alpha-Hydroxydehydroepiandrosterone => 16alpha-Hydroxyandrost-4-ene-3,17-dione. 16alpha-Hydroxyandrost-4-ene-3,17-dione + H+ + NADH <=> 16alpha-Hydroxydehydroepiandrosterone + NAD+ (R04678, EC 1.1.1.145, 5.3.3.1). Catalysed by 3beta-hydroxy-Delta5-steroid dehydrogenase / steroid Delta-isomerase: 103801073.
- Aldosterone => 11beta,21-Dihydroxy-3,20-oxo-5beta-pregnan-18-al. 11beta,21-Dihydroxy-3,20-oxo-5beta-pregnan-18-al + NADP+ <=> Aldosterone + NADPH + H+ (R03713, EC 1.3.1.3). Catalysed by 3-oxo-5-beta-steroid 4-dehydrogenase: AKR1D1.
- Cortisone => 17alpha,21-Dihydroxy-5beta-pregnane-3,11,20-trione. 17alpha,21-Dihydroxy-5beta-pregnane-3,11,20-trione + NADP+ <=> Cortisone + NADPH + H+ (R02893, EC 1.3.1.3). Catalysed by 3-oxo-5-beta-steroid 4-dehydrogenase: AKR1D1.
- Tetrahydrocorticosterone => 3alpha,21-Dihydroxy-5beta-pregnane-11,20-dione. Tetrahydrocorticosterone + NADP+ <=> 3alpha,21-Dihydroxy-5beta-pregnane-11,20-dione + NADPH + H+ (R04840, EC 1.1.1.146). Catalysed by corticosteroid 11-beta-dehydrogenase isozyme 1: 103799130, HSD11B1L, 103810855.

## Other genes on the map
- DHRS11 (103806603): dehydrogenase/reductase SDR family member 11 [K22970; EC 1.1.1.62, 1.1.1.270]

## Modules complete in this genome
- Steroid hormone biosynthesis, cholesterol => pregnenolone => progesterone (M00107)
- C19/C18-Steroid hormone biosynthesis, pregnenolone => androstenedione => estrone (M00110)
- C19-Steroid hormone biosynthesis, pregnenolone => testosterone => dihydrotestosterone (M00976)
